Pathway: Glycerophospholipid metabolism - Natrialbaceae archaeon AArc-T1-2
KEGG pathway nara00564
Organism: Natrialbaceae archaeon AArc-T1-2 (Prokaryotes > Archaea > Methanobacteriota > Natrarchaeobaculum)
Projected from a reference pathway through KEGG orthologs, so not all of it need apply to this organism.
Class: Metabolism > Lipid metabolism

[Reactions]
- Phosphatidylserine => Phosphatidylethanolamine. Phosphatidylserine <=> Phosphatidylethanolamine + CO2 (R02055, EC 4.1.1.65). Catalysed by phosphatidylserine decarboxylase: QQ977_13800.
- sn-Glycero-3-phosphocholine => sn-Glycerol 3-phosphate + Choline. sn-Glycero-3-phosphocholine + H2O <=> Choline + sn-Glycerol 3-phosphate (R01030, EC 3.1.4.46). Catalysed by glycerophosphoryl diester phosphodiesterase: QQ977_08650.
- Glycerone phosphate => sn-Glycerol 1-phosphate. sn-Glycerol 1-phosphate + NAD+ <=> Glycerone phosphate + NADH + H+ (R05679, EC 1.1.1.261). Catalysed by glycerol-1-phosphate dehydrogenase [NAD(P)+]: QQ977_13355.
- sn-Glycerol 1-phosphate => 3-(O-Geranylgeranyl)-sn-glycerol 1-phosphate. Geranylgeranyl diphosphate + sn-Glycerol 1-phosphate <=> Diphosphate + 3-(O-Geranylgeranyl)-sn-glycerol 1-phosphate (R04158, EC 2.5.1.41). Catalysed by phosphoglycerol geranylgeranyltransferase: QQ977_14275.
- 3-(O-Geranylgeranyl)-sn-glycerol 1-phosphate => 2,3-Bis-(O-geranylgeranyl)-sn-glycerol 1-phosphate. Geranylgeranyl diphosphate + 3-(O-Geranylgeranyl)-sn-glycerol 1-phosphate <=> Diphosphate + 2,3-Bis-(O-geranylgeranyl)-sn-glycerol 1-phosphate (R04520, EC 2.5.1.42). Catalysed by geranylgeranylglycerol-phosphate geranylgeranyltransferase: QQ977_14335.
- 2,3-Bis-(O-geranylgeranyl)-sn-glycerol 1-phosphate => CDP-2,3-bis-(O-geranylgeranyl)-sn-glycerol. CTP + 2,3-Bis-(O-geranylgeranyl)-sn-glycerol 1-phosphate <=> Diphosphate + CDP-2,3-bis-(O-geranylgeranyl)-sn-glycerol (R08966, EC 2.7.7.67). Catalysed by CDP-2,3-bis-(O-geranylgeranyl)-sn-glycerol synthase: QQ977_02690.
- CDP-2,3-bis-(O-geranylgeranyl)-sn-glycerol => 2,3-Bis-(O-geranylgeranyl)-sn-glycero-1-phospho-L-serine. CDP-2,3-bis-(O-geranylgeranyl)-sn-glycerol + L-Serine <=> CMP + 2,3-Bis-(O-geranylgeranyl)-sn-glycero-1-phospho-L-serine (R10255, EC 2.7.8.38). Catalysed by archaetidylserine synthase: QQ977_14810.
- 2,3-Bis-(O-geranylgeranyl)-sn-glycerol 1-phosphate => 2,3-Bis-(O-phytanyl)-sn-glycerol 1-phosphate. 2,3-Bis-(O-phytanyl)-sn-glycerol 1-phosphate + 8 NAD+ <=> 2,3-Bis-(O-geranylgeranyl)-sn-glycerol 1-phosphate + 8 NADH + 8 H+ (R10325, EC 1.3.1.101). Catalysed by digeranylgeranylglycerophospholipid reductase: QQ977_14385.
- 2,3-Bis-(O-geranylgeranyl)-sn-glycerol 1-phosphate => 2,3-Bis-(O-phytanyl)-sn-glycerol 1-phosphate. 2,3-Bis-(O-phytanyl)-sn-glycerol 1-phosphate + 8 NADP+ <=> 2,3-Bis-(O-geranylgeranyl)-sn-glycerol 1-phosphate + 8 NADPH + 8 H+ (R10326, EC 1.3.1.101). Catalysed by digeranylgeranylglycerophospholipid reductase: QQ977_14385.
- 2,3-Bis-(O-geranylgeranyl)-sn-glycerol 1-phosphate => 2,3-Bis-(O-phytanyl)-sn-glycerol 1-phosphate. 2,3-Bis-(O-phytanyl)-sn-glycerol 1-phosphate + Acceptor <=> 2,3-Bis-(O-geranylgeranyl)-sn-glycerol 1-phosphate + Reduced acceptor (R10331, EC 1.3.7.11). Catalysed by digeranylgeranylglycerophospholipid reductase: QQ977_14385.
- Glycerone phosphate => sn-Glycerol 1-phosphate. sn-Glycerol 1-phosphate + NADP+ <=> Glycerone phosphate + NADPH + H+ (R05680, EC 1.1.1.261). Catalysed by glycerol-1-phosphate dehydrogenase [NAD(P)+]: QQ977_13355.
- sn-Glycero-3-phosphoethanolamine => Ethanolamine + sn-Glycerol 3-phosphate. sn-Glycero-3-phosphoethanolamine + H2O <=> Ethanolamine + sn-Glycerol 3-phosphate (R01470, EC 3.1.4.46). Catalysed by glycerophosphoryl diester phosphodiesterase: QQ977_08650.
- CDP-diacylglycerol => Phosphatidylglycerophosphate. CDP-diacylglycerol + sn-Glycerol 3-phosphate <=> CMP + Phosphatidylglycerophosphate (R01801, EC 2.7.8.5). Catalysed by CDP-diacylglycerol---glycerol-3-phosphate 3-phosphatidyltransferase: QQ977_09490.
